One subsystem of AGORA2 Streptococcus lutetiensis ERR2230054, a genome-scale metabolic model of Streptococcus lutetiensis ERR2230054, version 2.01: 11 reactions and 11 genes.

- N6-(1,2-Dicarboxyethyl)-AMP <=> AMP + Fumarate in the cytosol. adenylsuccinate lyase (EC 4.3.2.2), encoded by ERR2230054.contigs.RAST.CDS.878. Rhea 16856; KEGG R01083; MetaNetX MNXR95493.
- (S)-2-[5-Amino-1-(5-phospho-D-ribosyl)imidazole-4-carboxamido]succinate <=> 5-Amino-1-(5-Phospho-D-ribosyl)imidazole-4-carboxamide + Fumarate in the cytosol. adenylosuccinate lyase (EC 4.3.2.2), encoded by ERR2230054.contigs.RAST.CDS.878. MetaNetX MNXR95494.
- 10-Formyltetrahydrofolate + 5-Amino-1-(5-Phospho-D-ribosyl)imidazole-4-carboxamide <=> 5-Formamido-1-(5-phospho-D-ribosyl)imidazole-4-carboxamide + 5,6,7,8-Tetrahydrofolate in the cytosol. Phosphoribosylaminoimidazolecarboxamide Formyltransferase (EC 2.1.2.3), encoded by ERR2230054.contigs.RAST.CDS.873 and ERR2230054.contigs.RAST.CDS.873. Rhea 22195; KEGG R04560; MetaNetX MNXR95639.
- Water + IMP <=> 5-Formamido-1-(5-phospho-D-ribosyl)imidazole-4-carboxamide in the cytosol. IMP Cyclohydrolase (EC 2.1.2.3, 3.5.4.10), encoded by ERR2230054.contigs.RAST.CDS.873 and ERR2230054.contigs.RAST.CDS.873. Rhea 18448; KEGG R01127; MetaNetX MNXR100783.
- L-glutamine + Water + 5-Phospho-alpha-D-ribose 1-diphosphate => L-glutamate + Diphosphate + 5-Phospho-beta-D-ribosylamine in the cytosol. Glutamine Phosphoribosyldiphosphate Amidotransferase (EC 2.4.2.14), encoded by ERR2230054.contigs.RAST.CDS.868. Rhea 14908; KEGG R01072; MetaNetX MNXR100287.
- ATP + Glycine + 5-Phospho-beta-D-ribosylamine => ADP + N1-(5-Phospho-D-ribosyl)glycinamide + proton + hydrogenphosphate in the cytosol. phosphoribosylglycinamide synthetase (EC 6.3.4.13), encoded by ERR2230054.contigs.RAST.CDS.874. MetaNetX MNXR69784.
- 10-Formyltetrahydrofolate + N1-(5-Phospho-D-ribosyl)glycinamide => N2-Formyl-N1-(5-phospho-D-ribosyl)glycinamide + proton + 5,6,7,8-Tetrahydrofolate in the cytosol. phosphoribosylglycinamide formyltransferase, irreversible (EC 2.1.2.2), encoded by ERR2230054.contigs.RAST.CDS.872. MetaNetX MNXR2551.
- ATP + N2-Formyl-N1-(5-phospho-D-ribosyl)glycinamide + L-glutamine + Water => ADP + 2-(Formamido)-N1-(5-phospho-D-ribosyl)acetamidine + L-glutamate + proton + hydrogenphosphate in the cytosol. Phosphoribosylformylglycinamidine Synthase (EC 6.3.5.3), encoded by (ERR2230054.contigs.RAST.CDS.867 or ERR2230054.contigs.RAST.CDS.37) and unknown gene and (ERR2230054.contigs.RAST.CDS.37 or ERR2230054.contigs.RAST.CDS.867). MetaNetX MNXR103165.
- ATP + 2-(Formamido)-N1-(5-phospho-D-ribosyl)acetamidine => ADP + 5-amino-1-(5-phospho-D-ribosyl)imidazole + 2 proton + hydrogenphosphate in the cytosol. phosphoribosylaminoimidazole synthase (EC 6.3.3.1), encoded by ERR2230054.contigs.RAST.CDS.871. MetaNetX MNXR103157.
- 5-amino-1-(5-phospho-D-ribosyl)imidazole + ATP + Bicarbonate => 5-amino-1-(5-phospho-D-ribosyl)imidazole-4-carboxylate + ADP + proton + hydrogenphosphate in the cytosol. Phosphoribosylaminoimidazole carboxylase (EC 4.1.1.21), encoded by ERR2230054.contigs.RAST.CDS.877 and ERR2230054.contigs.RAST.CDS.876. MetaNetX MNXR79878.
- 5-amino-1-(5-phospho-D-ribosyl)imidazole-4-carboxylate + L-aspartate + ATP => (S)-2-[5-Amino-1-(5-phospho-D-ribosyl)imidazole-4-carboxamido]succinate + ADP + proton + hydrogenphosphate in the cytosol. phosphoribosylaminoimidazolesuccinocarboxamide synthase (EC 6.3.2.6), encoded by ERR2230054.contigs.RAST.CDS.866. MetaNetX MNXR103158.

Subsystem: Purine synthesis